Phytohormone action > jasmonic acid > biosynthesis > OPC-8:CoA synthetase (ACS)
Oryza sativa ssp. japonica, MapMan bin assignment (PLAZA 5.0)

Identifier: 11.7.1.7
Parent bin: Phytohormone action > jasmonic acid > biosynthesis

Genes assigned to this bin (1):
- LOC4331515 (4-coumarate--CoA ligase-like 4)
